One subsystem of EMBL GEMs Pseudooceanicola flagellatus CGMCC 1 12644, a genome-scale metabolic model of Pseudooceanicola flagellatus CGMCC 1 12644: 10 reactions and 17 genes.
The model file names no subsystems; reactions are grouped by the subsystem or pathway that their identifiers have in BiGG, VMH, KEGG or MetaCyc, so a group may be only a fragment of its pathway.

1. Alanyl aminopeptidase (cys-gly), EC 3.4.13.18
   Cys-Gly + H2O → L-Cysteine + Glycine  (cytosol)
   Genes: WP_084350558.1 or WP_084352462.1 or WP_084353518.1

2. Cysteine Desulfhydrase, EC 4.4.1.8
   L-Cysteine + H2O → Hydrogen sulfide + Ammonium + Pyruvate  (cytosol)
   Genes: WP_084350025.1

3. Cysteine synthase, EC 2.5.1.65
   O-Acetyl-L-serine + Hydrogen sulfide → Acetate + L-Cysteine + H+  (cytosol)
   Genes: WP_084352626.1 or WP_084353554.1

4. Sulfate adenyltransferase, EC 2.7.7.4
   ATP + GTP + H2O + Sulfate → Adenosine 5'-phosphosulfate + GDP + Phosphate + Diphosphate  (cytosol)
   Genes: WP_084351976.1

5. Adenylyl-sulfate kinase, EC 2.7.1.25
   Adenosine 5'-phosphosulfate + ATP → ADP + H+ + 3'-Phosphoadenylyl sulfate  (cytosol)
   Genes: WP_084354164.1

6. Phosphoadenylyl-sulfate reductase (thioredoxin), EC 1.8.4.8
   3'-Phosphoadenylyl sulfate + Reduced thioredoxin → 2 H+ + Adenosine 3',5'-bisphosphate + Sulfite + Oxidized thioredoxin  (cytosol)
   Genes: WP_084350503.1 or WP_084350923.1 or WP_084353772.1

7. 3',5'-bisphosphate nucleotidase, EC 3.1.3.7
   H2O + Adenosine 3',5'-bisphosphate → AMP + Phosphate  (cytosol)
   Genes: WP_084352326.1 or WP_084352883.1

8. Phosphoadenylyl-sulfate reductase (glutaredoxin), EC 1.8.4.8
   Glutaredoxin (reduced) + 3'-Phosphoadenylyl sulfate → Glutaredoxin (oxidized) + 2 H+ + Adenosine 3',5'-bisphosphate + Sulfite  (cytosol)
   Genes: WP_084350947.1

9. Serine O-acetyltransferase, EC 2.3.1.30
   Acetyl-CoA + L-Serine ⇌ O-Acetyl-L-serine + CoA  (cytosol)
   Genes: WP_084349922.1 or WP_084355080.1

10. O-acetyl-L-serine sulfhydrylase, EC 2.5.1.47
   O-Acetyl-L-serine + Thiosulfate → Acetate + S-Sulfo-L-cysteine  (cytosol)
   Genes: WP_084351081.1

Subsystem: Cysteine Metabolism